Murein Recycling in Plantibacter flavus 251
Subsystem of EMBL GEMs Plantibacter flavus 251, a genome-scale metabolic model of Plantibacter flavus 251. It holds 9 reactions and 7 genes.
The model file names no subsystems; reactions are grouped by the subsystem or pathway that their identifiers have in BiGG, VMH, KEGG or MetaCyc, so a group may be only a fragment of its pathway.

- Two linked disacharide tripeptide murein units (uncrosslinked, middle of chain) -> 2 N-Acetyl-D-glucosamine(anhydrous)N-Acetylmuramyl-tripeptide in the periplasm. Murein lytic transglycosylase (murein3p3p) (periplasm), no gene assigned.
- N-Acetyl-D-glucosamine(anhydrous)N-Acetylmuramyl-tripeptide + H2O -> L-alanine-D-glutamate-meso-2,6-diaminoheptanedioate + N-Acetyl-D-glucosamine(anhydrous)N-Acetylmuramic acid in the periplasm. N-Acetyl-D-glucosamine(anhydrous)N-Acetylmuramyl-tripeptide amidase (periplasm), no gene assigned.
- ATP [cytosol] + H2O [cytosol] + L-alanine-D-glutamate-meso-2,6-diaminoheptanedioate [periplasm] -> L-alanine-D-glutamate-meso-2,6-diaminoheptanedioate [cytosol] + ADP [cytosol] + H+ [cytosol] + Phosphate [cytosol]. Tripeptide (LalaDgluMdap) transport via ABC system (periplasm), encoded by (WP_064294146.1 and WP_064294283.1 and WP_079002089.1 and WP_079002097.1) or (WP_064294094.1 and WP_064294146.1 and WP_064294283.1 and WP_079002089.1 and WP_079002097.1).
- L-alanine-D-glutamate-meso-2,6-diaminoheptanedioate + ATP + UDP-N-acetylmuramate -> ADP + H+ + Phosphate + UDP-N-acetylmuramoyl-L-alanyl-D-gamma-glutamyl-meso-2,6-diaminopimelate in the cytosol. UDP-N-acetylmuramate:L-alanyl-gamma-D-glutamyl-meso-diaminopimelate ligase, no gene assigned.
- N-Acetyl-D-glucosamine(anhydrous)N-Acetylmuramyl-tripeptide [periplasm] + H+ [periplasm] -> N-Acetyl-D-glucosamine(anhydrous)N-Acetylmuramyl-tripeptide [cytosol] + H+ [cytosol]. GlcNAc-anhMurNAc tripeptide transport in via proton symport (periplasm), no gene assigned.
- N-Acetyl-D-glucosamine(anhydrous)N-Acetylmuramyl-tripeptide + H2O -> L-alanine-D-glutamate-meso-2,6-diaminoheptanedioate + N-Acetyl-D-glucosamine(anhydrous)N-Acetylmuramic acid in the cytosol. N-Acetyl-D-glucosamine(anhydrous)N-Acetylmuramyl-tripeptide amidase, no gene assigned.
- N-Acetyl-D-glucosamine(anhydrous)N-Acetylmuramic acid + H2O -> N-Acetyl-D-glucosamine + 1,6-anhydrous-N-Acetylmuramate in the cytosol. N-Acetyl-D-glucosamine(anhydrous)N-Acetylmuramyl beta -1,4-N-acetylglucosaminidase, encoded by WP_079002336.1.
- N-Acetyl-D-glucosamine + ATP -> N-Acetyl-D-glucosamine 6-phosphate + ADP + H+ in the cytosol. N-acetylglucosamine kinase (EC 2.7.1.59), no gene assigned.
- 1,6-anhydrous-N-Acetylmuramate + ATP + H2O -> N-acetylmuramate 6-phosphate + ADP + H+ in the cytosol. 1,6-anhydrous-N-Acetylmuramate kinase, encoded by WP_079003674.1.